Organism: Mus musculus (translated from human by orthology)

Regulation collected from pathway and interaction resources:
- Ar (Androgen receptor) regulates transcription of [this gene product] [HTRIdb; PMID 20610535]
- Transcription factors without a cited paper, each regulates transcription of [this gene product]: E2f1 [PAZAR, RegNetwork, TRED, DoRothEA confidence A]

Target: Coq2
Identifier: Q66JT7
Protein name: 4-hydroxybenzoate polyprenyltransferase, mitochondrial